RNA biosynthesis > RNA polymerase II-dependent transcription > transcription co-activation > MEDIATOR complex > head module > component MED20
Solanum lycopersicum, MapMan bin assignment (PLAZA 5.0)

Identifier: 15.3.4.4.1.7
Parent bin: RNA biosynthesis > RNA polymerase II-dependent transcription > transcription co-activation > MEDIATOR complex > head module

Genes assigned to this bin (9):
Solyc12g062270.1, LOC101267070, Solyc10g055030.1, LOC101257317, LOC101257614, LOC138338928, LOC101247079, MED20, LOC101248747
